FMN biosynthesis in Microbacterium hominis

Class: Cofactor biosynthesis. Proteins placed by automatic annotation (unreviewed entries).

Sub-pathway: FMN from riboflavin (ATP route)
Step 1 of 1: riboflavin kinase (EC 2.7.1.26); FAD synthase (EC 2.7.7.2). Genes: RM52_06535 (A0A0B4D273), HQM25_11115 (A0A7D4PUL4)
  riboflavin + ATP = FMN + ADP + H(+) [RHEA:14357]
  FMN + ATP + H(+) = FAD + diphosphate [RHEA:17237]
